Organism: Oryza sativa Japonica Group
Source: MapMan bin assignment (MapMan store resource 541)

Subgroup 1 (111):
LOC4343302, LOC4328065, LOC4329770, LOC4351131, LOC4323911, LOC107276813, LOC_Os07g12130, LOC4343977, LOC9266213, LOC4337756, LOC9272091, LOC4345652, LOC4327303, LOC4330632, LOC4336834, LOC4327192, LOC4346379, LOC9271088, LOC4333315, LOC4352588, LOC4328551, LOC9270835, LOC9268190, LOC4345623, LOC107275999,
LOC4336500, LOC4330001, LOC4339167, LOC4346997, LOC4351379, LOC4336355, LOC4326726, LOC107276247, LOC4352559, LOC4325181, LOC4324828, LOC4336055, LOC4341475, LOC107276629, LOC4330397, LOC4343988, LOC4336583, LOC107278734, LOC4344665, LOC4330027, LOC4345070, LOC4341607, LOC4339548, LOC4327813, LOC9272494,
LOC9272330, LOC4340683, LOC_Os12g13570, LOC4345661, LOC107277112, LOC4339490, LOC4341850, LOC4336841, LOC4332651, LOC4344354, LOC4330121, LOC4324241, LOC4327362, LOC4336407, LOC4351184, LOC4350036, LOC4339902, LOC4337718, LOC_Os09g24800, LOC4343580, LOC4330764, LOC4349657, LOC4331584, LOC4346246, LOC_Os10g35660,
LOC4330115, LOC107275352, LOC4333934, LOC4323897, LOC107278453, LOC4338503, LOC4333088, LOC9267667, LOC4340430, LOC4324801, LOC4324770, LOC107278035, LOC4352537, LOC4324302, LOC4345885, LOC4339647, LOC4334260, LOC4343245, LOC4326577, LOC4325992, LOC9267500, LOC4347679, LOC4327399, LOC_Os03g26130, LOC4327914,
LOC4330950, LOC4340520, LOC107280253, LOC4350727, LOC4344021, LOC4348906, LOC4339005, LOC4324664, LOC9272333, LOC9272734, LOC4327821

Subgroup 2 (44):
- LOC4326605 (protein RADIALIS-like 2)
- LOC4332208 (TSL-kinase interacting protein 1)
- LOC_Os03g63890
- LOC4326766 (transcription factor MYBS3-like)
- LOC4324820 (transcription factor DIVARICATA)
- LOC4329631 (uncharacterized LOC4329631)
- LOC_Os06g07640
- LOC4338925 (transcription factor DIVARICATA)
- LOC_Os06g07660
- LOC4344650 (transcription factor MYBS3-like)
- LOC4325363 (TSL-kinase interacting protein 1)
- LOC136357473 (protein RADIALIS-like 3)
- LOC4349385 (transcription factor MYBS3-like)
- LOC4327305 (transcription factor MYBS3-like)
- LOC107277348 (protein RADIALIS-like 3)
- LOC_Os06g07740
- LOC4330464 (protein RADIALIS-like 3)
- LOC4325454 (transcription factor DIVARICATA)
- LOC4338957 (transcription factor DIVARICATA)
- LOC107277982 (protein RADIALIS-like 3)
- LOC4324094 (transcription factor MYBS3-like)
- LOC_Os01g43180
- LOC107275743 (protein RADIALIS-like 3)
- LOC_Os04g27410
- LOC4344015 (TSL-kinase interacting protein 1)
- LOC_Os05g37040
- LOC4339715 (protein RADIALIS-like 3)
- LOC107275902 (transcription factor SRM1)
- LOC107276546 (transcription factor MYBS1)
- LOC4344711 (transcription factor MAMYB)
- MYBS2 (transcription factor MYBS2-like)
- LOC107278186 (protein RADIALIS-like 3)
- LOC107277648 (protein RADIALIS-like 3)
- LOC4344664 (transcription factor MYBS3-like)
- LOC4337399 (transcription factor SRM1)
- LOC_Os06g07650
- LOC107275704 (protein RADIALIS-like 3)
- LOC4323963 (transcription factor MYBS1-like)
- LOC107275548 (transcription factor SRM1)
- LOC4338039 (transcription factor MYBS3-like)
- LOC4339780 (transcription factor MYBS3-like)
- LOC4334269 (TSL-kinase interacting protein 1)
- LOC4324783 (transcription factor DIVARICATA)
- LOC_Os05g37050

Subgroup 3 (37):
LOC107276067 LOC107276474 LOC112936623 LOC4326224 LOC4326363 LOC4328249 LOC4328426 LOC4328460 LOC4329184 LOC4330431 LOC4332704 LOC4332726 LOC4334216 LOC4334229 LOC4336691 LOC4337318 LOC4339151 LOC4339175 LOC4340977 LOC4341235 LOC4341499 LOC4341774 LOC4341803 LOC4341990 LOC4342269
LOC4344327 LOC4344718 LOC4345340 LOC4345659 LOC4346660 LOC4346661 LOC4346973 LOC4352661 LOC9266350 LOC9267033 LOC9269331 PHR2

Subgroup 4 (9):
LOC9272080, LOC4344703, LOC4330349, LOC4336779, LOC4339863, LOC4324082, LOC9266268, LOC4342135, LOC4341799

MapMan bin: RNA biosynthesis > transcriptional regulation > MYB  transcription factor superfamily
Identifier: 15.5.2
Parent bin: RNA biosynthesis > transcriptional regulation
Child terms with annotated genes: RNA biosynthesis > transcriptional regulation > MYB  transcription factor superfamily > transcription factor (MYB) (111); RNA biosynthesis > transcriptional regulation > MYB  transcription factor superfamily > transcription factor (MYB-related) (44); RNA biosynthesis > transcriptional regulation > MYB  transcription factor superfamily > transcription factor (GARP) (37); RNA biosynthesis > transcriptional regulation > MYB  transcription factor superfamily > transcription factor (REVEILLE) (9)
